A KEGG organism pathway
Organism: Kocuria marina subsp. indica (Prokaryotes > Bacteria > Actinomycetota > Kocuria)
The steps and any description are KEGG's general ones. This genome's genes are matched to them by orthology.
Only part of this genome's gene assignments is listed here.

[Reactions]
- 5-Aminopentanoate <=> 5-Oxopentanoate. 5-Aminopentanoate + 2-Oxoglutarate <=> 5-Oxopentanoate + L-Glutamate (R02274, EC 2.6.1.48). Catalysed by 4-aminobutyrate aminotransferase / (S)-3-amino-2-methylpropionate transaminase / 5-aminovalerate transaminase: gabT (KocCE7_10475).
- 5-Oxopentanoate <=> Glutarate. 5-Oxopentanoate + NAD+ + H2O <=> Glutarate + NADH + H+ (R02401, EC 1.2.1.20). Catalysed by succinate-semialdehyde dehydrogenase / glutarate-semialdehyde dehydrogenase: KocCE7_10460, KocCE7_10470, KocCE7_10665.
- Glutaryl-CoA => Crotonoyl-CoA. Glutaryl-CoA + Electron-transferring flavoprotein <=> Crotonoyl-CoA + Reduced electron-transferring flavoprotein + CO2 (R02488, EC 1.3.8.6). Catalysed by glutaryl-CoA dehydrogenase: KocCE7_00315, KocCE7_02560, KocCE7_08935, KocCE7_11385.
- Crotonoyl-CoA => (S)-3-Hydroxybutanoyl-CoA. (S)-3-Hydroxybutanoyl-CoA <=> Crotonoyl-CoA + H2O (R03026, EC 4.2.1.17). Catalysed by enoyl-CoA hydratase: KocCE7_00710.
- Acetoacetyl-CoA => Acetyl-CoA. 2 Acetyl-CoA <=> CoA + Acetoacetyl-CoA (R00238, EC 2.3.1.9). Catalysed by acetyl-CoA C-acetyltransferase: KocCE7_01050, KocCE7_09040.
- Enzyme N6-(dihydrolipoyl)lysine => Enzyme N6-(lipoyl)lysine. Enzyme N6-(dihydrolipoyl)lysine + NAD+ <=> Enzyme N6-(lipoyl)lysine + NADH + H+ (R07618, EC 1.8.1.4). Catalysed by dihydrolipoyl dehydrogenase: lpdA (KocCE7_07565).

Name of this pathway: Lysine degradation - Kocuria marina subsp. indica
KEGG pathway kii00310
Class: Metabolism > Amino acid metabolism
